Organism: Citrullus lanatus

Inferred computationally, by protein orthology, from the curated rice pathway; names of forms and residue numbers follow that pathway's proteins.

Steps in order:

Step 1. Glucosamine--fructose-6-phosphate aminotransferase (isomerizing)
Inputs: Fru(6)P + L-Gln
Outputs: L-Glu + GlcN6P
Compartment: cytosol
Catalysed by: Cla004132, L-glutamine:D-fructose-6-phosphate transaminase (isomerizing) activity (EC 2.6.1.16)
Where:
  Fru(6)P = beta-D-fructofuranose 6-phosphate(2-)
  L-Gln = L-glutamine zwitterion
  L-Glu = L-glutamate(1-)
  GlcN6P = alpha-D-glucosamine 6-phosphate(1-)
Leads to: step 2

Step 2. Glucosamine-phosphate N-acetyltransferase
Inputs: Ac-CoA + GlcN6P
Outputs: CoA-SH + AcGlcN6P
Compartment: cytosol
Catalysed by: Cla017691, glucosamine 6-phosphate N-acetyltransferase activity (EC 2.3.1.4)
Where:
  Ac-CoA = acetyl-CoA(4-)
  CoA-SH = coenzyme A(4-)
  AcGlcN6P = N-acetyl-D-glucosamine 6-phosphate(2-)
Leads to: step 3

Step 3. Phosphoacetylglucosamine mutase
Inputs: AcGlcN6P
Outputs: AcGlcN1P
Compartment: cytosol
Catalysed by: Cla005195, phosphoacetylglucosamine mutase activity (EC 5.4.2.3)
Where:
  AcGlcN1P = N-acetyl-alpha-D-glucosamine 1-phosphate(2-)

Members (3): Cla004132, Cla005195, Cla017691

Pathway: UDP-N-acetylgalactosamine biosynthesis
Plant Reactome R-CLA-1119386; GO: UDP-N-acetylgalactosamine biosynthetic process (GO:0019277)

Part of: Secondary metabolism